[NiFe] hydrogenase maturation in Desulfobulbus propionicus DSM 2032

Class: Protein modification. Proteins placed by automatic annotation (unreviewed entries).

Member. Genes: Despr_1746 (A0A7U4DP93)
  C-terminal L-cysteinyl-[HypE protein] + carbamoyl phosphate + ATP + H2O = C-terminal S-carboxamide-L-cysteinyl-[HypE protein] + AMP + phosphate + diphosphate + H(+) [RHEA:55636]
